One subsystem of Pantoea_conspicua (RamanLab/Metabolic-Modelling-of-the-ISS-Microbiome), a genome-scale metabolic model of Pantoea conspicua: 14 reactions and 10 genes.
The model file names no subsystems; reactions are grouped by the subsystem or pathway that their identifiers have in BiGG, VMH, KEGG or MetaCyc, so a group may be only a fragment of its pathway.

reaction | equation | compartment | EC | gene rule | PMID
dimethyallyl diphosphate:NADP+ oxidoreductase | NADPH + H+ + 1-Hydroxy-2-methyl-2-butenyl 4-diphosphate => H2O + NADP + DMAPP | cytosol | 1.17.1.2 | HA41_RS01235 | -
Isopentenyl-diphosphate delta3-delta2-isomerase | Isopentenyldiphosphate <=> DMAPP | cytosol | 5.3.3.2 | HA41_RS02180 | -
Dimethylallyl-diphosphate:isopentenyl-diphosphate | Isopentenyldiphosphate + DMAPP => PPi + H+ + Geranyldiphosphate | cytosol | 2.5.1.1 | HA41_RS20325 and HA41_RS07070 and HA41_RS00355 | -
Geranyl-diphosphate:isopentenyl-diphosphate geranyltrans-transferase | Isopentenyldiphosphate + Geranyldiphosphate => PPi + H+ + Farnesyldiphosphate | cytosol | 2.5.1.10 | HA41_RS07070 and HA41_RS20325 and HA41_RS00355 | -
trans,trans-Farnesyl-diphosphate:isopentenyl-diphosphate farnesyltranstransferase | Isopentenyldiphosphate + Farnesyldiphosphate => PPi + H+ + Geranylgeranyl diphosphate | cytosol | 2.5.1.29 | HA41_RS20325 or HA41_RS00355 | -
Undecaprenyl diphosphate synthase | 8 Isopentenyldiphosphate + Farnesyldiphosphate <=> 8 PPi + 8 H+ + Bactoprenyl diphosphate | cytosol | 2.5.1.31 | HA41_RS11975 | -
1-Deoxy-D-xylulose-5-phosphate isomeroreductase | NADP + 2-C-methyl-D-erythritol4-phosphate <=> NADPH + H+ + 1-deoxy-D-xylulose5-phosphate | cytosol | 1.1.1.267 | HA41_RS11970 | -
1-hydroxy-2-methyl-2-(E)-butenyl 4-diphosphate reductase (dmpp) | NADH + H+ + 1-Hydroxy-2-methyl-2-butenyl 4-diphosphate => H2O + NAD + DMAPP | cytosol | 1.17.1.2 | HA41_RS01235 | -
isopentenyl-diphosphate:NAD+ oxidoreductase | NADH + H+ + 1-Hydroxy-2-methyl-2-butenyl 4-diphosphate => H2O + NAD + Isopentenyldiphosphate | cytosol | 1.17.1.2 | HA41_RS01235 | -
PPTT | Isopentenyldiphosphate + pendp => PPi + H+ + all-trans-Hexaprenyl diphosphate | cytosol | 2.5.1.-, 2.5.1.33 | HA41_RS20325 | -
CTP: 2-C-Methyl-D-erythritol 4-phosphate cytidylyltransferase | CTP + 2-C-methyl-D-erythritol4-phosphate <=> PPi + 4--cytidine5-diphospho-2-C-methyl-D-erythritol | cytosol | 2.7.7.60 | HA41_RS11190 | -
ATP:4-(Cytidine 5'-diphospho)-2-C-methyl-D-erythritol 2-phosphotransferase | ATP + 4--cytidine5-diphospho-2-C-methyl-D-erythritol <=> ADP + H+ + 2-phospho-4--cytidine5-diphospho-2-C-methyl-D-erythritol | cytosol | 2.7.1.148 | HA41_RS17170 | -
2-Phospho-4-(cytidine 5'-diphospho)-2-C-methyl-D-erythritol CMP-lyase (cyclizing) | 2-phospho-4--cytidine5-diphospho-2-C-methyl-D-erythritol <=> CMP + 2-C-methyl-D-erythritol2-4-cyclodiphosphate | cytosol | 4.6.1.12 | HA41_RS11195 | -
isopentenyl-diphosphate:NAD(P)+ oxidoreductase | NADPH + H+ + 1-Hydroxy-2-methyl-2-butenyl 4-diphosphate => H2O + NADP + Isopentenyldiphosphate | cytosol | 1.17.1.2 | HA41_RS01235 | -

Genes: HA41_RS01235, HA41_RS20325, HA41_RS00355, HA41_RS11970, HA41_RS02180, HA41_RS11195, HA41_RS17170, HA41_RS11190, HA41_RS07070, HA41_RS11975

Subsystem: Terpenoid backbone biosynthesis